Organism: Candidatus Kurthia intestinigallinarum. Proteins placed by automatic annotation (unreviewed entries).

Sub-pathway: S-adenosylmethioninamine from S-adenosyl-L-methionine
Step 1 of 1: adenosylmethionine decarboxylase (EC 4.1.1.50). Genes: speD (QI30_02960, A0A433RX81)
  S-adenosyl-L-methionine + H(+) = S-adenosyl 3-(methylsulfanyl)propylamine + CO2 [RHEA:15981]

Pathway: S-adenosylmethioninamine biosynthesis (amine and polyamine biosynthesis) in Candidatus Kurthia intestinigallinarum.
